Target: Sh3rf3
Organism: Rattus norvegicus (translated from human by orthology)
Evidence: text mining, prediction, high-throughput screens or automatic expansion of pathway diagrams; not curated as such by hand
Identifier: M0R6D9

Text-mined or predicted regulation:
Transcription factors without a cited paper, each regulates transcription of Sh3rf3: A0A8I5ZMQ8, A6IHU9, A6KC47, E2f4, Egr1, Esr1, Ets1, Foxa1, Gata2, Gata3, Hnf4a, Prdm14, Runx1, Tal1, Tfap2c [PAZAR, DoRothEA confidence D]; Epas1 [ARACNe-GTEx, PAZAR, DoRothEA confidence D]